OB01G40680 targets
Oryza brachyantha, PlantRegMap

Method: promoter scan with the factor's binding motif, no further support

Genes with the motif in their promoter (1181):
OB05G23040, OB01G36690, EPlOBRG00000000240, OB04G36060, EPlOBRG00000001185, OB12G15820, OB07G25350, EPlOBRG00000000351, OB04G36610, EPlOBRG00000000411, OB09G26130, EPlOBRG00000000547, OB08G10990, OB03G11560, OB02G25770, OB07G29210, EPlOBRG00000000179, OB03G20000, OB08G19850, OB10G14580, OB01G11350, EPlOBRG00000000387, OB12G19430, OB08G19750, EPlOBRG00000000311,
OB08G28760, EPlOBRG00000000406, OB09G20630, EPlOBRG00000000415, EPlOBRG00000001008, EPlOBRG00000000156, OB03G40370, OB05G29180, OB02G35720, OB04G12090, OB02G28030, EPlOBRG00000000572, OB05G27270, OB04G31580, EPlOBRG00000000356, OB03G22320, EPlOBRG00000000322, OB04G13350, OB04G36390, OB09G14440, OB11G21150, OB09G13760, OB10G25150, OB08G15320, OB04G16880,
OB03G30890, OB12G25580, OB11G16850, OB06G15500, OB01G35630, OB0060G10010, OB09G25900, OB05G16490, EPlOBRG00000000187, OB09G18230, OB05G21970, OB01G31240, OB05G20550, OB09G12940, OB02G20930, OB07G15940, OB08G17680, OB12G25450, OB08G10230, OB03G29000, OB03G39060, OB06G28230, OB06G29760, OB02G29350, EPlOBRG00000000296,
OB12G17010, OB0087G10060, OB12G26830, OB01G18470, OB01G53830, OB08G15040, OB03G24930, OB02G45020, EPlOBRG00000001174, EPlOBRG00000001173, EPlOBRG00000000182, OB07G24650, OB03G13460, OB03G13030, EPlOBRG00000002113, EPlOBRG00000000246, OB02G12920, EPlOBRG00000000278, OB01G13230, EPlOBRG00000000180, EPlOBRG00000000261, OB02G42690, OB05G26420, OB01G47980, OB11G24160,
EPlOBRG00000000270, OB01G43340, OB08G26210, OB02G14590, OB11G16170, OB12G12760, OB01G51820, OB02G10230, OB05G19840, EPlOBRG00000000284, EPlOBRG00000000355, OB11G16060, OB03G36790, OB12G13690, OB10G26300, EPlOBRG00000000328, OB08G16870, EPlOBRG00000000282, OB04G19370, OB10G12010, OB06G29360, OB08G26670, OB01G17890, OB06G33820, OB07G21630,
OB11G16030, EPlOBRG00000000203, OB06G32380, OB07G11490, OB06G26850, OB04G13080, OB03G24540, OB07G13350, OB03G43880, EPlOBRG00000000307, OB07G19560, OB10G14010, OB03G16390, OB09G10730, EPlOBRG00000000133, OB0037G10400, OB09G26060, OB07G23110, EPlOBRG00000000394, OB0168G10020, OB02G39550, OB08G26140, OB12G14090, OB06G20590, OB01G14720,
OB05G14000, OB06G10200, OB02G36660, OB02G41950, OB06G31810, OB01G18700, OB03G13190, EPlOBRG00000000221, OB10G16170, OB09G13750, OB08G11240, OB09G15440, OB07G14090, EPlOBRG00000001122, EPlOBRG00000000508, OB0176G10030, EPlOBRG00000000259, OB05G19450, OB03G24970, OB03G12960, EPlOBRG00000001343, OB01G41510, EPlOBRG00000000994, OB09G17330, OB10G21810,
OB03G27900, OB08G27810, OB05G10880, OB04G23640, EPlOBRG00000000181, OB09G18600, OB01G26890, OB06G23320, OB05G18900, OB11G26450, OB04G25890, OB08G25120, OB03G15690, EPlOBRG00000000691, OB03G44320, EPlOBRG00000000223, OB01G31270, OB05G26180, EPlOBRG00000000446, OB08G27510, OB01G37770, OB09G16370, EPlOBRG00000000201, OB09G13810, OB03G17050,
OB03G29200, OB01G11990, OB07G30320, OB06G31400, EPlOBRG00000002075, EPlOBRG00000001339, OB06G21730, EPlOBRG00000000382, EPlOBRG00000000255, OB01G27570, OB11G27540, OB06G16480, OB01G47910, EPlOBRG00000000445, OB11G28070, EPlOBRG00000000299, OB06G27130, EPlOBRG00000000392, OB06G21450, EPlOBRG00000000391, EPlOBRG00000000331, OB04G33890, OB12G16050, OB09G25120, OB11G23840,
OB10G10900, OB07G10770, OB10G14830, OB05G14740, OB05G13560, EPlOBRG00000000316, OB11G20640, EPlOBRG00000000451, OB03G40910, OB06G24680, OB12G24620, OB04G26850, OB03G31100, OB01G21290, OB02G15000, OB12G11260, OB09G25130, OB02G21880, OB01G38420, EPlOBRG00000000397, OB06G19910, EPlOBRG00000000317, OB05G24220, OB07G13930, OB02G36330,
OB03G21740, OB06G29940, OB09G16070, OB07G17130, OB05G22900, OB05G13250, OB05G34420, OB08G13050, OB07G22810, OB01G51180, OB01G37890, EPlOBRG00000000219, OB11G17440, EPlOBRG00000000186, OB07G17370, OB10G21820, EPlOBRG00000000280, OB02G13970, EPlOBRG00000000432, OB08G19810, OB02G40520, OB01G35560, EPlOBRG00000000163, EPlOBRG00000000265, OB10G26940,
EPlOBRG00000000523, EPlOBRG00000000292, OB03G34100, OB02G14660, OB12G14580, OB01G20430, OB04G29020, OB07G17140, OB01G32480, OB06G24110, OB09G13010, EPlOBRG00000000375, OB04G37410, OB04G10110, OB03G32390, OB06G31960, OB11G19590, OB12G21530, OB01G38220, OB07G28820, OB01G14450, OB11G19680, OB07G22150, OB06G30830, EPlOBRG00000000501,
OB10G19770, OB04G17300, OB0220G10020, OB05G32580, OB04G13700, EPlOBRG00000000505, OB12G20660, OB01G21030, EPlOBRG00000000159, OB12G15070, OB11G22010, OB0134G10020, OB07G13450, OB07G18570, OB06G29910, OB03G38990, EPlOBRG00000000283, OB05G27770, OB10G15640, OB07G13090, EPlOBRG00000000288, OB01G41270, OB02G19580, OB09G26580, OB09G23940,
OB08G12860, OB02G22610, OB03G22930, OB01G48050, EPlOBRG00000000360, OB01G53810, EPlOBRG00000000488, EPlOBRG00000001088, EPlOBRG00000001123, OB07G30020, OB08G18260, OB06G11980, EPlOBRG00000000799, OB03G11970, OB06G23510, OB06G22070, OB02G14060, OB01G20550, OB01G29800, OB03G11330, OB10G19020, OB12G18340, OB06G20410, OB11G27880, OB12G11000,
OB03G48280, OB03G16110, OB04G24260, OB08G26520, OB03G29930, EPlOBRG00000000309, OB02G14820, EPlOBRG00000000374, OB06G14580, EPlOBRG00000001239, OB08G23520, OB06G17870, OB10G11510, OB01G11770, OB10G22140, OB01G34860, OB01G53890, OB05G10070, OB03G19030, EPlOBRG00000001444, OB04G21160, OB01G17570, OB11G16820, EPlOBRG00000000801, EPlOBRG00000000154,
EPlOBRG00000000202, OB02G18920, OB04G20630, OB09G21980, EPlOBRG00000000453, OB02G18270, EPlOBRG00000000169, OB01G35700, OB05G24960, OB01G14840, EPlOBRG00000000275, OB08G16880, OB04G30310, OB03G48200, OB06G28280, OB01G18500, OB06G27300, OB02G19850, OB01G13490, OB06G33240, EPlOBRG00000000297, EPlOBRG00000000212, OB06G21720, EPlOBRG00000000414, EPlOBRG00000000383,
OB02G25380, OB08G15700, OB03G18340, EPlOBRG00000000509, OB02G15690, OB04G37270, OB03G10730, OB03G41300, OB09G21760, EPlOBRG00000000166, OB11G19840, EPlOBRG00000000263, OB11G19040, OB11G11430, EPlOBRG00000000460, EPlOBRG00000000761, OB07G10760, OB02G20910, OB02G13580, OB04G28830, OB10G17190, OB01G20750, OB01G53910, OB02G21900, OB12G23090,
OB12G10980, OB03G14000, OB02G32670, OB02G12750, OB08G27940, OB01G28710, EPlOBRG00000000433, OB12G25460, OB03G12220, OB09G11180, OB02G44420, EPlOBRG00000000305, OB01G53490, OB06G22780, OB05G18680, OB05G13160, OB01G46100, OB04G14920, OB03G43870, OB07G11020, OB02G40550, EPlOBRG00000000308, OB12G10450, EPlOBRG00000000442, OB12G25040,
OB10G20610, OB08G15050, OB10G15180, OB02G23710, OB02G37150, EPlOBRG00000000215, OB11G13740, EPlOBRG00000000443, EPlOBRG00000000254, OB03G44050, EPlOBRG00000000464, OB03G14830, OB0091G10030, OB05G17110, OB01G20220, OB07G27150, EPlOBRG00000001438, OB08G27050, OB03G33570, OB05G13050, EPlOBRG00000000289, OB08G20830, OB08G18850, EPlOBRG00000000272, OB02G20980,
EPlOBRG00000000365, OB02G22660, OB05G14450, EPlOBRG00000000778, OB07G18590, OB07G19500, OB10G17920, OB03G37460, OB06G33020, OB02G32010, OB06G35270, OB07G19700, EPlOBRG00000000236, OB08G30680, EPlOBRG00000000455, OB09G25260, OB06G11840, OB02G25210, OB01G21450, OB09G11280, EPlOBRG00000000424, OB01G35360, OB05G22890, OB05G19040, OB01G48570,
EPlOBRG00000000906, OB12G14860, OB01G49080, OB04G17200, OB11G23940, OB10G15610, OB10G22730, EPlOBRG00000000318, OB01G44690, OB01G20140, EPlOBRG00000000262, OB03G21590, EPlOBRG00000000512, OB07G25310, OB06G29270, OB01G45280, OB11G19360, OB04G30070, EPlOBRG00000000452, OB04G30430, OB02G31550, EPlOBRG00000000361, OB03G34840, EPlOBRG00000000220, OB10G16180,
OB06G13380, OB0052G10010, OB07G16940, OB0249G10010, OB07G11970, OB04G36460, EPlOBRG00000000428, EPlOBRG00000000400, OB09G12930, OB05G29350, OB09G16750, OB10G14860, OB02G45450, OB08G17630, OB10G10340, OB02G32290, OB11G15880, EPlOBRG00000000245, OB10G24220, OB0171G10020, OB09G25470, OB01G41260, OB11G16730, OB10G20320, OB09G18210,
EPlOBRG00000000423, OB06G16320, EPlOBRG00000000384, OB03G35520, OB04G37490, OB02G39500, OB03G30530, OB12G17100, OB03G45670, OB04G15590, EPlOBRG00000000185, OB09G24350, OB05G19140, EPlOBRG00000000195, OB09G12100, OB11G25490, OB05G21680, OB07G32570, OB02G16410, OB0071G10130, EPlOBRG00000000276, OB04G20690, OB11G25580, OB04G33550, EPlOBRG00000000238,
OB01G11240, EPlOBRG00000000696, EPlOBRG00000000252, OB03G31880, OB03G13010, OB02G22800, OB10G15480, OB02G27250, OB08G20390, OB07G14680, OB10G21360, EPlOBRG00000000430, EPlOBRG00000001616, OB05G28130, OB12G18320, EPlOBRG00000000173, OB12G18240, OB08G27220, EPlOBRG00000000257, OB01G35940, EPlOBRG00000000301, OB01G48770, OB04G32270, EPlOBRG00000000359, OB09G15400,
OB06G23830, OB08G17090, OB12G26600, OB07G20220, EPlOBRG00000000218, OB02G33140, OB01G18890, OB02G18460, OB02G25010, EPlOBRG00000000189, OB09G23350, OB03G36420, OB05G32320, OB02G21000, OB09G22480, OB03G37550, OB11G15660, OB02G34210, OB10G12550, OB02G21940, OB04G36630, OB08G19510, EPlOBRG00000000413, OB06G23450, OB12G18750,
OB08G16970, OB07G28980, OB03G41330, OB09G16030, EPlOBRG00000001683, OB05G17030, OB04G12320, OB10G17060, OB03G46540, EPlOBRG00000000327, OB07G12100, OB11G20380, EPlOBRG00000000235, EPlOBRG00000000101, EPlOBRG00000000352, OB07G32670, OB06G20720, OB02G15480, EPlOBRG00000000204, OB01G35400, EPlOBRG00000001143, EPlOBRG00000000188, EPlOBRG00000000603, EPlOBRG00000000408, OB01G16400,
OB02G14020, EPlOBRG00000000599, OB09G26740, OB12G15320, OB03G48350, EPlOBRG00000000407, EPlOBRG00000000388, EPlOBRG00000001231, EPlOBRG00000000337, OB01G21330, OB01G42630, OB10G18780, OB06G25440, EPlOBRG00000000165, OB01G41090, OB03G44880, OB06G28910, EPlOBRG00000000273, OB08G12830, OB01G55170, OB04G37730, OB11G23170, OB07G11680, OB02G19710, OB0153G10020,
OB03G36030, OB0043G10030, OB02G17810, OB04G31680, OB03G19830, OB07G14220, OB02G27630, EPlOBRG00000000389, OB03G46290, EPlOBRG00000000239, EPlOBRG00000000506, OB03G29380, OB06G27570, OB06G14490, OB02G40700, OB11G24390, EPlOBRG00000000231, EPlOBRG00000001820, OB11G18500, OB10G11060, OB02G32910, EPlOBRG00000000904, EPlOBRG00000000402, OB03G22920, OB03G35210,
OB01G18690, EPlOBRG00000000491, OB05G13770, OB05G29220, OB01G24740, OB04G20260, EPlOBRG00000000330, EPlOBRG00000000380, OB01G52430, EPlOBRG00000000196, OB12G15740, OB11G27300, OB04G19320, OB04G15350, OB05G24610, EPlOBRG00000000222, EPlOBRG00000000472, EPlOBRG00000000287, OB06G31570, EPlOBRG00000000404, OB02G36790, OB07G22840, OB06G14820, OB09G18590, OB03G43110,
OB10G10180, OB05G12400, OB11G27280, EPlOBRG00000000192, OB08G28230, OB04G35180, OB05G22080, OB05G10500, OB03G36630, OB09G12270, EPlOBRG00000000343, EPlOBRG00000000372, OB0073G10020, EPlOBRG00000000227, OB03G27460, OB09G17650, EPlOBRG00000000333, OB0043G10010, EPlOBRG00000001400, OB09G21150, OB01G28360, OB01G29400, EPlOBRG00000000495, EPlOBRG00000000230, OB11G24080,
OB11G12760, OB09G19870, OB08G23460, EPlOBRG00000001437, OB07G28490, OB01G15950, EPlOBRG00000000425, OB01G29530, OB01G25500, EPlOBRG00000001362, OB07G19610, EPlOBRG00000000329, OB0051G10010, EPlOBRG00000000349, OB03G45660, OB07G29070, OB11G16650, OB01G11930, OB04G25120, OB07G28170, OB03G18430, OB07G11930, OB01G46980, OB11G24720, OB07G23690,
OB12G18890, OB04G30920, OB07G19460, EPlOBRG00000000164, OB04G11360, OB02G37170, EPlOBRG00000000207, OB07G27010, OB03G31640, OB08G24460, OB02G15760, OB12G21110, OB12G23210, EPlOBRG00000000302, OB06G13030, OB11G14060, EPlOBRG00000000281, EPlOBRG00000000458, EPlOBRG00000000268, OB10G26030, OB11G12300, OB06G28520, OB02G34440, OB02G10140, OB04G21990,
OB08G24760, OB05G17540, OB02G11430, OB01G22310, EPlOBRG00000001466, OB10G19010, OB09G15030, OB01G10440, OB07G29200, OB03G31450, EPlOBRG00000000090, OB11G19960, OB04G17140, EPlOBRG00000000358, EPlOBRG00000000395, OB07G32040, EPlOBRG00000000353, OB07G11670, OB09G22860, OB02G43790, OB05G22990, OB11G19790, OB12G13250, OB04G12810, OB02G27850,
OB02G41080, EPlOBRG00000000439, OB0235G10020, OB01G25460, EPlOBRG00000000177, EPlOBRG00000000444, OB07G32220, OB05G18550, OB04G31560, OB11G16770, OB10G11600, OB03G23980, EPlOBRG00000000454, OB06G11030, EPlOBRG00000000197, OB02G23080, OB03G11980, EPlOBRG00000000477, EPlOBRG00000000251, OB02G13230, OB01G16450, OB04G15920, OB06G16760, OB05G18250, OB03G39520,
OB06G16810, OB02G41180, OB05G23370, EPlOBRG00000000184, OB01G38710, OB01G44510, OB09G12600, OB02G12560, OB11G25620, OB07G19000, OB02G22180, OB02G41150, EPlOBRG00000000519, OB01G46590, EPlOBRG00000001232, OB01G24100, OB11G23420, OB04G28320, OB07G30130, OB05G29720, EPlOBRG00000000515, OB02G23230, OB01G15730, OB02G23570, EPlOBRG00000000175,
OB04G29270, OB10G22110, OB07G17650, EPlOBRG00000001942, OB02G43920, OB10G11910, OB02G36070, OB03G19890, OB07G30450, OB08G20470, EPlOBRG00000000323, EPlOBRG00000000216, OB09G12230, EPlOBRG00000000214, OB03G32570, OB06G26810, EPlOBRG00000000366, OB07G25270, EPlOBRG00000000319, OB09G14820, OB01G51770, OB01G35210, OB08G17590, OB05G16220, EPlOBRG00000000248,
OB0037G10430, EPlOBRG00000000780, OB09G21270, EPlOBRG00000000249, OB11G19130, OB09G12500, OB03G29010, OB03G10500, OB01G24320, EPlOBRG00000000286, OB03G43400, OB10G21110, EPlOBRG00000001275, OB03G21670, OB03G10860, EPlOBRG00000000291, OB07G10370, OB08G23750, EPlOBRG00000000412, OB10G15050, EPlOBRG00000000398, OB05G22680, OB07G19210, OB10G15370, OB05G17840,
EPlOBRG00000000162, OB01G27740, OB12G21330, EPlOBRG00000000456, EPlOBRG00000000277, OB09G23120, OB08G28360, OB10G25720, OB04G27430, OB02G14290, OB03G39820, OB06G21200, OB05G24650, OB0077G10030, OB03G20770, OB06G13860, OB06G11940, OB02G22990, EPlOBRG00000000734, EPlOBRG00000000200, OB03G16420, OB06G26800, EPlOBRG00000000229, OB05G29320, OB06G34340,
OB03G25790, OB04G16920, OB01G30120, EPlOBRG00000000354, OB0197G10020, OB09G19370, OB05G35090, OB12G23250, OB05G31210, OB02G14270, OB05G23340, OB08G10960, OB05G22150, EPlOBRG00000000377, OB05G23530, EPlOBRG00000001555, OB09G14350, OB11G24140, EPlOBRG00000000081, OB06G16680, OB08G21260, OB05G29690, EPlOBRG00000000345, EPlOBRG00000000473, OB03G23400,
OB07G23810, OB07G25760, OB04G26120, OB09G18440, OB12G21640, OB02G21770, OB01G31650, OB11G20810, OB12G24600, OB05G11490, OB08G10570, OB12G19140, OB03G19700, OB06G26360, OB12G14800, OB06G15890, OB09G27070, OB03G42260, OB04G30490, OB06G14340, OB06G13490, OB09G21550, OB01G24590, OB02G37740, EPlOBRG00000000342,
EPlOBRG00000000211, EPlOBRG00000000217, OB0057G10010, OB03G46800, EPlOBRG00000000480, OB02G30330, EPlOBRG00000000213, OB05G13190, OB02G17760, OB06G14140, OB0053G10010, OB08G21490, OB09G12730, OB03G29230, OB04G15670, OB04G30720, OB12G14790, OB09G12580, EPlOBRG00000000371, EPlOBRG00000000208, OB01G42880, OB04G19650, EPlOBRG00000000232, OB02G13550, OB04G19780,
OB02G42920, OB05G33490, OB01G12870, OB01G54590, EPlOBRG00000000306, OB12G20870, OB08G30090, OB05G19070, OB09G14400, EPlOBRG00000001323, OB03G44430, OB03G32030, EPlOBRG00000000170, OB08G13110, OB05G17930, OB08G11810, OB10G26290, EPlOBRG00000000924, EPlOBRG00000000496, OB03G41050, OB12G14560, OB06G33230, EPlOBRG00000000015, OB09G20210, OB07G11760,
EPlOBRG00000000225, OB09G23300, OB05G24950, OB01G23550, EPlOBRG00000001521, OB08G29270, OB03G20610, OB10G11590, OB12G23600, OB01G44440, OB10G10220, OB03G22040, OB01G49590, OB09G22160, OB10G13250, OB08G25020, OB02G32560, OB02G42130, EPlOBRG00000000917, OB08G29100, OB09G25150, EPlOBRG00000000475, OB04G31820, OB10G23620, OB04G26370,
EPlOBRG00000000618, OB12G20720, OB04G13100, OB04G20530, OB11G11510, OB03G29190, EPlOBRG00000000961, EPlOBRG00000000174, OB11G12310, OB01G28110, OB01G42730, OB07G32840, OB01G25490, EPlOBRG00000000176, OB01G50080, EPlOBRG00000000553, EPlOBRG00000000198, EPlOBRG00000000466, OB02G18370, OB08G18660, OB0194G10030, OB01G32740, EPlOBRG00000000417, OB06G15120, OB03G27410,
OB11G26050, OB06G16630, OB12G23580, OB02G36320, EPlOBRG00000001230, EPlOBRG00000000241, OB09G13510, OB03G18270, OB04G26460, EPlOBRG00000000210, OB07G30570, OB04G33960, OB06G31740, EPlOBRG00000000774, EPlOBRG00000000160, OB08G18770, OB04G11730, EPlOBRG00000000168, OB04G11500, EPlOBRG00000000419, EPlOBRG00000000178, OB11G11300, OB03G25800, EPlOBRG00000000798, EPlOBRG00000000981,
OB06G34570, OB01G22920, OB03G25540, OB07G13750, OB11G18100, OB04G35710, OB01G16470, OB03G20780, OB11G19350, OB01G38280, EPlOBRG00000000721, OB11G25330, OB05G12440, OB02G44440, OB04G14420, EPlOBRG00000000304, OB12G13770, OB07G19470, OB04G36900, EPlOBRG00000000324, OB06G34210, OB06G29090, EPlOBRG00000000531, EPlOBRG00000000344, OB12G25220,
EPlOBRG00000000441, OB08G11030, EPlOBRG00000001537, OB07G12750, EPlOBRG00000000242, OB03G31320, OB10G23630, OB01G12880, OB11G23050, OB03G43620, EPlOBRG00000000171, OB12G17930, OB06G17990, OB09G23790, EPlOBRG00000000978, OB01G23770, OB01G26860, OB01G53900, OB11G27270, OB03G35470, OB03G10650, OB11G24890, EPlOBRG00000000436, EPlOBRG00000000167, EPlOBRG00000001549,
OB11G13560, OB05G28770, EPlOBRG00000000247, OB01G43130, OB06G20700, OB10G14750
